Pathway: O-Antigen repeat unit biosynthesis - Spirosoma radiotolerans
KEGG pathway srd00542
Organism: Spirosoma radiotolerans (Prokaryotes > Bacteria > Bacteroidota > Spirosoma)
Projected from a reference pathway through KEGG orthologs, so not all of it need apply to this organism.
Only part of this genome's gene assignments is listed here.
Class: Metabolism > Glycan biosynthesis and metabolism

O-antigen is a repetitive glycan polymer synthesized as the most variable part in the lipopolysaccharide (LPS) biosynthesis (map00541). Structural diversity of O-antigen repeat units results from genetic diversity as summarized here for completely sequenced Escherichia coli genomes, many of which are for pathogenic strains.

Genes
SD10_08665: glycosyl transferase [K02851; EC 2.7.8.33, 2.7.8.35]
